Clusters of the STRING functional association network
Organism: Clostridium tyrobutyricum

Pentose phosphate pathway, and Glycolysis: rpiB, fba, gapA, pgk, tpiA, gpmM, eno, fbaA, rpiA, tktA, dxs_2, pfkA_1, tkt, rpe, pdxS, pdxT, tpiA_2, rpiB-2, tal, tkt_1, pgi, pyk, pfkA, prs
Glycolysis, and Aldehyde-lyase activity: fba, gapA, pgk, tpiA, gpmM, eno, fbaA, pfkA_1, tpiA_2, tal, tkt_1, pgi, pyk, pfkA
Glycolysis: gapA, pgk, tpiA, gpmM, eno
Glycolysis, and Aldehyde-lyase activity: fbaA, pfkA_1, tal, tkt_1, pgi, pyk, pfkA
Pentose phosphate pathway: rpiB, rpiA, tktA, dxs_2, tkt, rpe, rpiB-2, prs
Valine, leucine and isoleucine biosynthesis, and L-lactate dehydrogenase: ldh, ldh_2, ilvH, ilvB, ilvD, ilvB-2, ilvC, nifJ_1, ppdK, nifJ_2, pyc, leuB, leuD, leuC, leuA
Valine metabolic process: ilvH, ilvB, ilvD, ilvB-2, ilvC
L-lactate dehydrogenase, and Pyruvate-flavodoxin oxidoreductase: ldh, ldh_2, nifJ_1, ppdK, nifJ_2, pyc
Glyoxylate and dicarboxylate metabolism: hprA_2, gph, glxK, ghrB_2, AND84628.1, hprA_1, AND85865.1, AND85977.1
Mixed, incl. Organic radical-activating enzymes, and Iron-containing alcohol dehydrogenase: AND83359.1, nrdD, nrdG, gldA, bssD, csdB, AND84751.1, ydaD_2, adhE, pflA_1, pflA, pflB, gldA_2, mgsA
Organic radical-activating enzymes, and Organic radical: nrdD, nrdG, bssD, csdB, pflA_1, pflA, pflB
Iron-containing alcohol dehydrogenase, and Aldehyde biosynthetic process: gldA, AND84751.1, ydaD_2, adhE, gldA_2, mgsA
Citrate cycle (TCA cycle), and Aminoacid dehydrogenase-like, N-terminal domain superfamily: malS, AND86087.1, fumB, ttdA, ytrA_4
Mixed, incl. Protein of unknown function (DUF1292), and Ribosome biogenesis: AND83386.1, cggR, mltG, spoVD_1, yhbU_1, AND85135.1, typA, AND85137.1, rnjA, fur, AND85140.1, yrrK, AND85142.1, AND85412.1, ccpN, purR, yqfL, AND86251.1, AND86252.1
Mostly uncharacterized, incl. Peptidase U32, and YqgF/RNase H-like domain: mltG, spoVD_1, yhbU_1, AND85135.1, typA, AND85137.1, rnjA, fur, AND85140.1, yrrK, AND85142.1
Mixed, incl. YqgF/RNase H-like domain, and Protein of unknown function (DUF1292): AND85137.1, rnjA, fur, AND85140.1, yrrK, AND85142.1
Mixed, incl. Bile acid metabolic process, and DeoR-like helix-turn-helix domain: AND83386.1, cggR, ccpN, purR, yqfL, AND86251.1, AND86252.1
Mixed, incl. tRNA threonylcarbamoyladenosine modification, and Uracil-DNA glycosylase-like: AND83298.1, recR, AND83300.1, bofA, sfsA, AND83304.1, AND83305.1, AND83316.1, pgaB, lytD, AND83344.1, tsaD, AND85900.1, AND85901.1, AND85902.1, tsaB, tsaE
tRNA threonylcarbamoyladenosine modification, and Universal stress protein A family: tsaD, AND85900.1, AND85901.1, AND85902.1, tsaB, tsaE
Bacterial nucleoid, and Positive regulation of biosynthetic process: AND83298.1, recR, AND83300.1, bofA, sfsA
Large ribosomal subunit rRNA binding, and KOW (Kyprides, Ouzounis, Woese) motif.: rplL, rplJ, rplA, rplK, nusG
Mixed, incl. Latent infection - Other responses of Mtb to phagocytosis, and P-type ATPase: AND83362.1, trxA_1, trxB_1, AND83533.1, resA, cdr, AND83764.1, AND83777.1, AND83811.1, arsR, AND83813.1, arsC, blaI, AND83816.1, AND83817.1, nrdJ, clcA, napA, AND83968.1, hflK, mgrA, AND83971.1, AND83972.1, AND83981.1, AND84171.1, AND84181.1, tpx, AND84435.1, AND84436.1, csoR_2, copA, copZ, cadA, grxC, AND84698.1, pspE_2, fieF_2, mntH_2, pspE_1, csoR_1, yloB, AND85329.1, yhfT, fieF_1, sod, msrA, trxB, trxA
Mixed, incl. Latent infection - Other responses of Mtb to phagocytosis, and P-type ATPase: AND83362.1, trxA_1, trxB_1, AND83533.1, resA, cdr, AND83764.1, AND83777.1, nrdJ, clcA, napA, AND83968.1, hflK, mgrA, AND83971.1, AND83972.1, AND83981.1, AND84171.1, AND84181.1, tpx, AND84435.1, AND84436.1, csoR_2, copA, copZ, cadA, grxC, AND84698.1, pspE_2, fieF_2, mntH_2, pspE_1, csoR_1, yloB, AND85329.1, yhfT, fieF_1, sod, msrA, trxB, trxA
Mixed, incl. Thioredoxin-like superfamily, and P-type ATPase: AND83362.1, trxA_1, trxB_1, AND83533.1, resA, cdr, AND83764.1, AND83777.1, nrdJ, clcA, AND83981.1, AND84171.1, AND84181.1, tpx, AND84435.1, AND84436.1, csoR_2, copA, copZ, cadA, grxC, AND84698.1, pspE_2, fieF_2, mntH_2, pspE_1, csoR_1, yloB, AND85329.1, yhfT, fieF_1, sod, msrA, trxB, trxA
Mixed, incl. Thioredoxin-like superfamily, and Rhodanese-like domain: trxA_1, trxB_1, AND83533.1, resA, cdr, AND83764.1, nrdJ, AND84171.1, tpx, grxC, AND84698.1, pspE_2, fieF_2, pspE_1, AND85329.1, yhfT, sod, msrA, trxB, trxA
Thioredoxin-like superfamily, and Cellular response to chemical stress: trxA_1, trxB_1, AND83533.1, resA, nrdJ, tpx, grxC, AND85329.1, msrA, trxB, trxA
Redox-active center, and Glucose inhibited division protein A: trxB_1, tpx, AND85329.1, trxB, trxA
Rhodanese-like domain, and Cation efflux family: cdr, pspE_2, fieF_2, pspE_1, yhfT, sod
Mixed, incl. P-type ATPase, and Metal-sensitive transcriptional repressor: AND83362.1, AND83777.1, clcA, AND83981.1, AND84181.1, AND84435.1, AND84436.1, csoR_2, copA, copZ, cadA, mntH_2, csoR_1, yloB, fieF_1
Heavy metal-associated domain, HMA, and Metal-sensitive transcriptional repressor: AND83362.1, csoR_2, copA, copZ, cadA, csoR_1
Calcium ion transport, and NRAMP family: AND83777.1, clcA, AND83981.1, mntH_2, yloB
Mixed, incl. Type 1 protein exporter, and Antiporter activity: napA, AND83968.1, hflK, mgrA, AND83971.1, AND83972.1
Mixed, incl. Response to arsenic-containing substance, and ArsR-type transcription regulator, HTH motif: arsR, AND83813.1, arsC, blaI, AND83816.1, AND83817.1
Mixed, incl. Ferric-uptake regulator, and Adhesin B: AND83477.1, perR_1, AND83900.1, dapH_2, fur_2, AND83955.1, AND83956.1, znuB, znuC, znuA_1, lgt, mntH_1, perR_2, znuA_2
Adhesin B, and Ferric-uptake regulator: perR_1, znuB, znuC, znuA_1, perR_2, znuA_2
L28p-like, and Zinc-binding ribosomal protein: rpmE, rpmF, rpmB, rpsU, rpsT, rpmG
Mixed, incl. Metalloprotease, and ELP3/YhcC: apeB, ftsH4, AND85938.1, AND85940.1, mdh, mutS_2, comB, AND86204.1, AND86205.1, AND86207.1
Mixed, incl. Peptidase M18, and Peptidase M41: apeB, ftsH4, AND85938.1, AND85940.1, mutS_2
Mixed, incl. ELP3/YhcC, and 4Fe-4S single cluster domain: mdh, comB, AND86204.1, AND86205.1, AND86207.1
Mixed, incl. Exopolyphosphatase activity, and RelA/SpoT: yjbM, AND83458.1, ppk, ppx, gppA, AND83468.1, AND83469.1, AND83690.1, AND83691.1, relA
